# Vesicle trafficking > post-Golgi trafficking > coat protein recruiting > ARF-GTPase activation > class I ARF-GAP protein

Organism: Dioscorea dumetorum
Source: MapMan bin assignment (PLAZA 5.0)

Genes assigned to this bin (4):
DDU205G0016, DDU273G0089, DDU273G0213, DDU469G0413

Identifier: 22.3.2.3.1
Parent bin: Vesicle trafficking > post-Golgi trafficking > coat protein recruiting > ARF-GTPase activation
